A KEGG organism pathway
Organism: Hetaerina americana (American ruby spot damselfly) (Eukaryotes > Animals > Insects > other Insecta)
Projected from a reference pathway through KEGG orthologs, so not all of it need apply to this organism.

[Reaction sequence 1]
1) Acetyl-[acyl-carrier protein] + Malonyl-[acyl-carrier protein] => Acetoacetyl-[acp]. Acetyl-[acyl-carrier protein] + Malonyl-[acyl-carrier protein] <=> Acetoacetyl-[acp] + CO2 + Acyl-carrier protein (R04355, EC 2.3.1.179, 2.3.1.85). Catalysed by fatty acid synthase, animal type: 139688994, 139693648; 3-oxoacyl-[acyl-carrier-protein] synthase II: 139687467.
2) Acetoacetyl-[acp] <=> (3R)-3-Hydroxybutanoyl-[acyl-carrier protein]. (3R)-3-Hydroxybutanoyl-[acyl-carrier protein] + NADP+ <=> Acetoacetyl-[acp] + NADPH + H+ (R04533, EC 2.3.1.85). Catalysed by fatty acid synthase, animal type: 139688994, 139693648.
3) (3R)-3-Hydroxybutanoyl-[acyl-carrier protein] <=> But-2-enoyl-[acyl-carrier protein]. (3R)-3-Hydroxybutanoyl-[acyl-carrier protein] <=> But-2-enoyl-[acyl-carrier protein] + H2O (R04428, EC 2.3.1.85, 4.2.1.-). Catalysed by fatty acid synthase, animal type: 139688994, 139693648; 3-hydroxyacyl-thioester dehydratase, animal type: 139701102.
4) But-2-enoyl-[acyl-carrier protein] <=> Butyryl-[acp]. Butyryl-[acp] + NADP+ <=> But-2-enoyl-[acyl-carrier protein] + NADPH + H+ (R04430, EC 2.3.1.85, 1.3.1.-). Catalysed by fatty acid synthase, animal type: 139688994, 139693648; mitochondrial enoyl-[acyl-carrier protein] reductase / trans-2-enoyl-CoA reductase: 139700201.
5) Butyryl-[acp] + Malonyl-[acyl-carrier protein] => 3-Oxohexanoyl-[acp]. Butyryl-[acp] + Malonyl-[acyl-carrier protein] <=> 3-Oxohexanoyl-[acp] + CO2 + Acyl-carrier protein (R04952, EC 2.3.1.179, 2.3.1.85). Catalysed by fatty acid synthase, animal type: 139688994, 139693648; 3-oxoacyl-[acyl-carrier-protein] synthase II: 139687467.
6) 3-Oxohexanoyl-[acp] <=> (3R)-3-Hydroxyhexanoyl-[acyl-carrier protein]. (3R)-3-Hydroxyhexanoyl-[acyl-carrier protein] + NADP+ <=> 3-Oxohexanoyl-[acp] + NADPH + H+ (R04953, EC 2.3.1.85). Catalysed by fatty acid synthase, animal type: 139688994, 139693648.
7) (3R)-3-Hydroxyhexanoyl-[acyl-carrier protein] <=> trans-Hex-2-enoyl-[acp]. (3R)-3-Hydroxyhexanoyl-[acyl-carrier protein] <=> trans-Hex-2-enoyl-[acp] + H2O (R04954, EC 2.3.1.85, 4.2.1.-). Catalysed by fatty acid synthase, animal type: 139688994, 139693648; 3-hydroxyacyl-thioester dehydratase, animal type: 139701102.
8) trans-Hex-2-enoyl-[acp] <=> Hexanoyl-[acp]. Hexanoyl-[acp] + NADP+ <=> trans-Hex-2-enoyl-[acp] + NADPH + H+ (R04956, EC 2.3.1.85, 1.3.1.-). Catalysed by fatty acid synthase, animal type: 139688994, 139693648; mitochondrial enoyl-[acyl-carrier protein] reductase / trans-2-enoyl-CoA reductase: 139700201.
9) Hexanoyl-[acp] + Malonyl-[acyl-carrier protein] => 3-Oxooctanoyl-[acp]. Hexanoyl-[acp] + Malonyl-[acyl-carrier protein] <=> 3-Oxooctanoyl-[acp] + CO2 + Acyl-carrier protein (R04957, EC 2.3.1.179, 2.3.1.85). Catalysed by fatty acid synthase, animal type: 139688994, 139693648; 3-oxoacyl-[acyl-carrier-protein] synthase II: 139687467.
10) 3-Oxooctanoyl-[acp] <=> (3R)-3-Hydroxyoctanoyl-[acyl-carrier protein]. (3R)-3-Hydroxyoctanoyl-[acyl-carrier protein] + NADP+ <=> 3-Oxooctanoyl-[acp] + NADPH + H+ (R04536, EC 2.3.1.85). Catalysed by fatty acid synthase, animal type: 139688994, 139693648.
11) (3R)-3-Hydroxyoctanoyl-[acyl-carrier protein] <=> trans-Oct-2-enoyl-[acp]. (3R)-3-Hydroxyoctanoyl-[acyl-carrier protein] <=> trans-Oct-2-enoyl-[acp] + H2O (R04537, EC 2.3.1.85, 4.2.1.-). Catalysed by fatty acid synthase, animal type: 139688994, 139693648; 3-hydroxyacyl-thioester dehydratase, animal type: 139701102.
12) trans-Oct-2-enoyl-[acp] <=> Octanoyl-[acp]. Octanoyl-[acp] + NADP+ <=> trans-Oct-2-enoyl-[acp] + NADPH + H+ (R04959, EC 2.3.1.85, 1.3.1.-). Catalysed by fatty acid synthase, animal type: 139688994, 139693648; mitochondrial enoyl-[acyl-carrier protein] reductase / trans-2-enoyl-CoA reductase: 139700201.
13) Octanoyl-[acp] + Malonyl-[acyl-carrier protein] => 3-Oxodecanoyl-[acp]. Octanoyl-[acp] + Malonyl-[acyl-carrier protein] <=> 3-Oxodecanoyl-[acp] + CO2 + Acyl-carrier protein (R04960, EC 2.3.1.179, 2.3.1.85). Catalysed by fatty acid synthase, animal type: 139688994, 139693648; 3-oxoacyl-[acyl-carrier-protein] synthase II: 139687467.
14) 3-Oxodecanoyl-[acp] <=> (3R)-3-Hydroxydecanoyl-[acyl-carrier protein]. (3R)-3-Hydroxydecanoyl-[acyl-carrier protein] + NADP+ <=> 3-Oxodecanoyl-[acp] + NADPH (R04534, EC 2.3.1.85). Catalysed by fatty acid synthase, animal type: 139688994, 139693648.
15) (3R)-3-Hydroxydecanoyl-[acyl-carrier protein] <=> trans-Dec-2-enoyl-[acp]. (3R)-3-Hydroxydecanoyl-[acyl-carrier protein] <=> trans-Dec-2-enoyl-[acp] + H2O (R04535, EC 2.3.1.85, 4.2.1.-). Catalysed by fatty acid synthase, animal type: 139688994, 139693648; 3-hydroxyacyl-thioester dehydratase, animal type: 139701102.
16) trans-Dec-2-enoyl-[acp] <=> Decanoyl-[acp]. Decanoyl-[acp] + NADP+ <=> trans-Dec-2-enoyl-[acp] + NADPH + H+ (R04962, EC 2.3.1.85, 1.3.1.-). Catalysed by fatty acid synthase, animal type: 139688994, 139693648; mitochondrial enoyl-[acyl-carrier protein] reductase / trans-2-enoyl-CoA reductase: 139700201.
17) Decanoyl-[acp] + Malonyl-[acyl-carrier protein] => 3-Oxododecanoyl-[acp]. Decanoyl-[acp] + Malonyl-[acyl-carrier protein] <=> 3-Oxododecanoyl-[acp] + CO2 + Acyl-carrier protein (R04963, EC 2.3.1.179, 2.3.1.85). Catalysed by fatty acid synthase, animal type: 139688994, 139693648; 3-oxoacyl-[acyl-carrier-protein] synthase II: 139687467.
18) 3-Oxododecanoyl-[acp] <=> (3R)-3-Hydroxydodecanoyl-[acyl-carrier protein]. (3R)-3-Hydroxydodecanoyl-[acyl-carrier protein] + NADP+ <=> 3-Oxododecanoyl-[acp] + NADPH + H+ (R04964, EC 2.3.1.85). Catalysed by fatty acid synthase, animal type: 139688994, 139693648.
19) (3R)-3-Hydroxydodecanoyl-[acyl-carrier protein] <=> trans-Dodec-2-enoyl-[acp]. (3R)-3-Hydroxydodecanoyl-[acyl-carrier protein] <=> trans-Dodec-2-enoyl-[acp] + H2O (R04965, EC 2.3.1.85, 4.2.1.-). Catalysed by fatty acid synthase, animal type: 139688994, 139693648; 3-hydroxyacyl-thioester dehydratase, animal type: 139701102.
20) trans-Dodec-2-enoyl-[acp] <=> Dodecanoyl-[acyl-carrier protein]. Dodecanoyl-[acyl-carrier protein] + NADP+ <=> trans-Dodec-2-enoyl-[acp] + NADPH + H+ (R04725, EC 2.3.1.85, 1.3.1.-). Catalysed by fatty acid synthase, animal type: 139688994, 139693648; mitochondrial enoyl-[acyl-carrier protein] reductase / trans-2-enoyl-CoA reductase: 139700201.
21) Dodecanoyl-[acyl-carrier protein] + Malonyl-[acyl-carrier protein] => 3-Oxotetradecanoyl-[acp]. Dodecanoyl-[acyl-carrier protein] + Malonyl-[acyl-carrier protein] <=> 3-Oxotetradecanoyl-[acp] + CO2 + Acyl-carrier protein (R04726, EC 2.3.1.179, 2.3.1.85). Catalysed by fatty acid synthase, animal type: 139688994, 139693648; 3-oxoacyl-[acyl-carrier-protein] synthase II: 139687467.
22) 3-Oxotetradecanoyl-[acp] <=> (3R)-3-Hydroxytetradecanoyl-[acyl-carrier protein]. (3R)-3-Hydroxytetradecanoyl-[acyl-carrier protein] + NADP+ <=> 3-Oxotetradecanoyl-[acp] + NADPH + H+ (R04566, EC 2.3.1.85). Catalysed by fatty acid synthase, animal type: 139688994, 139693648.
23) (3R)-3-Hydroxytetradecanoyl-[acyl-carrier protein] <=> trans-Tetradec-2-enoyl-[acp]. (3R)-3-Hydroxytetradecanoyl-[acyl-carrier protein] <=> trans-Tetradec-2-enoyl-[acp] + H2O (R04568, EC 2.3.1.85, 4.2.1.-). Catalysed by fatty acid synthase, animal type: 139688994, 139693648; 3-hydroxyacyl-thioester dehydratase, animal type: 139701102.
24) trans-Tetradec-2-enoyl-[acp] <=> Tetradecanoyl-[acp]. Tetradecanoyl-[acp] + NADP+ <=> trans-Tetradec-2-enoyl-[acp] + NADPH + H+ (R04967, EC 2.3.1.85, 1.3.1.-). Catalysed by fatty acid synthase, animal type: 139688994, 139693648; mitochondrial enoyl-[acyl-carrier protein] reductase / trans-2-enoyl-CoA reductase: 139700201.
25) Tetradecanoyl-[acp] + Malonyl-[acyl-carrier protein] => 3-Oxohexadecanoyl-[acp]. Tetradecanoyl-[acp] + Malonyl-[acyl-carrier protein] <=> 3-Oxohexadecanoyl-[acp] + CO2 + Acyl-carrier protein (R04968, EC 2.3.1.179, 2.3.1.85). Catalysed by fatty acid synthase, animal type: 139688994, 139693648; 3-oxoacyl-[acyl-carrier-protein] synthase II: 139687467.
26) 3-Oxohexadecanoyl-[acp] <=> (3R)-3-Hydroxypalmitoyl-[acyl-carrier protein]. (3R)-3-Hydroxypalmitoyl-[acyl-carrier protein] + NADP+ <=> 3-Oxohexadecanoyl-[acp] + NADPH + H+ (R04543, EC 2.3.1.85). Catalysed by fatty acid synthase, animal type: 139688994, 139693648.
27) (3R)-3-Hydroxypalmitoyl-[acyl-carrier protein] <=> trans-Hexadec-2-enoyl-[acp]. (3R)-3-Hydroxypalmitoyl-[acyl-carrier protein] <=> trans-Hexadec-2-enoyl-[acp] + H2O (R04544, EC 2.3.1.85, 4.2.1.-). Catalysed by fatty acid synthase, animal type: 139688994, 139693648; 3-hydroxyacyl-thioester dehydratase, animal type: 139701102.
28) trans-Hexadec-2-enoyl-[acp] <=> Hexadecanoyl-[acp]. Hexadecanoyl-[acp] + NADP+ <=> trans-Hexadec-2-enoyl-[acp] + NADPH + H+ (R04970, EC 2.3.1.85, 1.3.1.-). Catalysed by fatty acid synthase, animal type: 139688994, 139693648; mitochondrial enoyl-[acyl-carrier protein] reductase / trans-2-enoyl-CoA reductase: 139700201.

[Reaction sequence 2]
1) Acetyl-CoA <=> Malonyl-CoA. ATP + Acetyl-CoA + HCO3- <=> ADP + Orthophosphate + Malonyl-CoA (R00742, EC 6.4.1.2). Catalysed by acetyl-CoA carboxylase / biotin carboxylase 1: ACC (139688413).
2) Malonyl-CoA => Malonyl-[acyl-carrier protein]. Malonyl-CoA + Acyl-carrier protein <=> CoA + Malonyl-[acyl-carrier protein] (R01626, EC 2.3.1.39, 2.3.1.85). Catalysed by [acyl-carrier-protein] S-malonyltransferase: beg (139691957); fatty acid synthase, animal type: 139688994, 139693648.
3) From the substrate of step 1: Acetyl-CoA => Acetyl-[acyl-carrier protein]. Acetyl-CoA + Acyl-carrier protein <=> CoA + Acetyl-[acyl-carrier protein] (R01624, EC 2.3.1.85). Catalysed by fatty acid synthase, animal type: 139688994, 139693648.
4) Acetyl-[acyl-carrier protein] + Malonyl-[acyl-carrier protein] => Acetoacetyl-[acp]. Reaction R04355 (139688994, 139693648, 139687467), as in step 1 of reaction sequence 1.

[Further reactions]
- Hexadecanoic acid => Palmitoyl-CoA. ATP + Hexadecanoic acid + CoA <=> AMP + Palmitoyl-CoA + Diphosphate (R01280, EC 6.2.1.3). Catalysed by long-chain-fatty-acid---CoA ligase: 139689389, Acsl (139699095).
- Acyl-[acyl-carrier protein] + Malonyl-[acyl-carrier protein] => 3-Oxoacyl-[acyl-carrier protein]. Acyl-[acyl-carrier protein] + Malonyl-[acyl-carrier protein] <=> 3-Oxoacyl-[acyl-carrier protein] + CO2 + Acyl-carrier protein (R02768, EC 2.3.1.179). Catalysed by 3-oxoacyl-[acyl-carrier-protein] synthase II: 139687467.
- (3R)-3-Hydroxyacyl-[acyl-carrier protein] <=> trans-2,3-Dehydroacyl-[acyl-carrier protein]. (3R)-3-Hydroxyacyl-[acyl-carrier protein] <=> trans-2,3-Dehydroacyl-[acyl-carrier protein] + H2O (R10208, EC 4.2.1.-). Catalysed by 3-hydroxyacyl-thioester dehydratase, animal type: 139701102.
- trans-2,3-Dehydroacyl-[acyl-carrier protein] <=> Acyl-[acyl-carrier protein]. Acyl-[acyl-carrier protein] + NADP+ <=> trans-2,3-Dehydroacyl-[acyl-carrier protein] + NADPH + H+ (R01404, EC 1.3.1.-). Catalysed by fatty acid synthase, animal type: 139688994, 139693648; mitochondrial enoyl-[acyl-carrier protein] reductase / trans-2-enoyl-CoA reductase: 139700201.
- Hexadecanoyl-[acp] + Malonyl-[acyl-carrier protein] => 3-Oxostearoyl-[acp]. Hexadecanoyl-[acp] + Malonyl-[acyl-carrier protein] <=> 3-Oxostearoyl-[acp] + Acyl-carrier protein + CO2 (R07762, EC 2.3.1.179). Catalysed by 3-oxoacyl-[acyl-carrier-protein] synthase II: 139687467.
- Tetradecanoyl-[acp] => Tetradecanoic acid. Tetradecanoyl-[acp] + H2O <=> Acyl-carrier protein + Tetradecanoic acid (R08159, EC 3.1.2.14). Catalysed by fatty acid synthase, animal type: 139688994, 139693648.
- Hexadecanoyl-[acp] => Hexadecanoic acid. Hexadecanoyl-[acp] + H2O <=> Acyl-carrier protein + Hexadecanoic acid (R01706, EC 2.3.1.85). Catalysed by fatty acid synthase, animal type: 139688994, 139693648.
- Malonyl-CoA + Acetyl-CoA => Long-chain fatty acid. Acetyl-CoA + n Malonyl-CoA + 2n NADPH + 2n H+ <=> Long-chain fatty acid + n CO2 + 2n NADP+ + (n+1) CoA + n H2O (R05188, EC 2.3.1.85). Catalysed by fatty acid synthase, animal type: 139688994, 139693648.
- Long-chain fatty acid => Long-chain acyl-CoA. ATP + Long-chain fatty acid + CoA <=> AMP + Diphosphate + Long-chain acyl-CoA (R00390, EC 6.2.1.3). Catalysed by long-chain-fatty-acid---CoA ligase: 139689389, Acsl.
- Malonate => Malonyl-CoA. ATP + Malonate + CoA <=> AMP + Diphosphate + Malonyl-CoA (R12300, EC 6.2.1.76, 6.2.1.-). Catalysed by malonyl-CoA/methylmalonyl-CoA synthetase: Acsf3 (139693509).

[Other genes on the map]
- ND-ACP (139690209): (RefSeq) acyl carrier protein, mitochondrial [K03955]
- 139685859: (3R)-3-hydroxyacyl-CoA dehydrogenase [K13370; EC 1.1.1.62, 1.1.1.239]

Name of this pathway: Fatty acid biosynthesis - Hetaerina americana (American ruby spot damselfly)
KEGG pathway hamr00061
Class: Metabolism > Lipid metabolism

[Modules complete in this genome]
- beta-Oxidation, acyl-CoA synthesis (M00086)
- Fatty acid biosynthesis, initiation (M00082)
- Fatty acid biosynthesis, elongation (M00083)
